TRNA-queuosine biosynthesis in Klebsiella michiganensis KCTC 1686

Class: tRNA modification. Proteins placed by automatic annotation (unreviewed entries).

Member: preQ1 synthase (EC 1.7.1.13). Genes: queF (KOX_01215, A0A0H3H0J4)
  7-aminomethyl-7-carbaguanine + 2 NADP(+) = 7-cyano-7-carbaguanine + 2 NADPH + 3 H(+) [RHEA:13409]
Member: tRNA-guanosine(34) preQ1 transglycosylase (EC 2.4.2.29). Genes: tgt (KOX_12525, A0A0H3H4A5)
  7-aminomethyl-7-carbaguanine + guanosine(34) in tRNA = 7-aminomethyl-7-carbaguanosine(34) in tRNA + guanine [RHEA:24104]
Member: S-adenosylmethionine:tRNA ribosyltransferase-isomerase (EC 2.4.99.17). Genes: queA (KOX_12520, A0A0H3HCU2)
  7-aminomethyl-7-carbaguanosine(34) in tRNA + S-adenosyl-L-methionine = epoxyqueuosine(34) in tRNA + adenine + L-methionine + 2 H(+) [RHEA:32155]
Member: epoxyqueuosine reductase (EC 1.17.99.6). Genes: queG (KOX_08815, A0A0H3H4S6)
  epoxyqueuosine(34) in tRNA + AH2 = queuosine(34) in tRNA + A + H2O [RHEA:32159]
